Disease: dental enamel hypoplasia
Species: Mus musculus
Database: Rat Genome Database disease ontology annotations
Description: An acquired or hereditary condition due to deficiency in the formation of tooth enamel (AMELOGENESIS). It is usually characterized by defective, thin, or malformed DENTAL ENAMEL. Risk factors for enamel hypoplasia include gene mutations, nutritional deficiencies, diseases, and environmental factors.
Identifier: DOID:693
Synonyms: enamel ageneses; Enamel Agenesis; Enamel Hypoplasia; Enamel Hypoplasias; Hypoplastic Enamel; molar incisor hypomineralization
Parent terms: is a teeth hard tissue disease; is a Tooth Abnormalities
Child terms with annotated genes: trichodontoosseous syndrome (1); amelogenesis imperfecta (43); Oculodentodigital Dysplasia, Autosomal Recessive (2); Singleton Merten Syndrome (2)
Evidence codes: ISO sequence orthology

Genes annotated directly (8):
- Atp1a3 (ATPase, Na+/K+ transporting, alpha 3 polypeptide): ISO from ClinVar PMID:25624492
- Cftr (CF transmembrane conductance regulator): ISO PMID:31942562
- Col17a1 (collagen, type XVII, alpha 1): ISO from ClinVar PMID:25741868
- Ctsk (cathepsin K): ISO from ClinVar PMID:10074491
- Galns (galactosamine (N-acetyl)-6-sulfatase): ISO from ClinVar PMID:15235041
- Mecp2 (methyl CpG binding protein 2): ISO from ClinVar PMID:25741868
- Tra2b (transformer 2 beta): ISO from ClinVar PMID:25741868
- Trpc5 (transient receptor potential cation channel, subfamily C, member 5): ISO from ClinVar PMID:25741868

Further genes annotated to more specific terms (46):
Pex26, Arid1b, Slc24a4, Col11a2, Sack1h, Ltbp3, Fam20c, Sp6, Klk4, Enam, Fam20a, Dlx3, Csnk2a1, Slc10a7, Mtor, Rogdi, Wwox, Stxbp1, Gatad1, Exoc2, Cnnm4, Mmp20, Amelx, Odaph, Amtn,
Col7a1, Relt, Map2k1, Psph, Lamb3, Gja1, Rigi, Gpr68, Braf, Pex1, Ambn, Dhdds, Plcg1, Wdr72, Itgb6, Adnp, Ifih1, Pex6, Phip, Acp4, Chchd2l2
